Coenzyme metabolism > iron-sulfur cluster assembly machinery > plastidial SUF system > transfer phase > scaffold protein (NFU1/2/3)
Populus trichocarpa, MapMan bin assignment (PLAZA 5.0)

Identifier: 7.11.1.2.2
Parent bin: Coenzyme metabolism > iron-sulfur cluster assembly machinery > plastidial SUF system > transfer phase

Genes assigned to this bin (5):
- LOC7460478 (nifU-like protein 1, chloroplastic)
- LOC18098305 (nifU-like protein 2, chloroplastic)
- LOC18111180 (nifU-like protein 2, chloroplastic)
- LOC18100475 (nifU-like protein 3, chloroplastic)
- LOC7495202 (nifU-like protein 1, chloroplastic)
